Organism: Aquilegia oxysepala
Source: MapMan bin assignment (PLAZA 5.0)

Small component SAE1 (1):
Aqoxy5G03306

Large component SAE2 (1):
Aqoxy5G01543

MapMan bin: Protein homeostasis > ubiquitin-proteasome system > ubiquitin-fold protein conjugation > SUMO conjugation (sumoylation) > SUMO activating E1 heterodimer
Identifier: 19.2.2.2.2
Parent bin: Protein homeostasis > ubiquitin-proteasome system > ubiquitin-fold protein conjugation > SUMO conjugation (sumoylation)
Child terms with annotated genes: Protein homeostasis > ubiquitin-proteasome system > ubiquitin-fold protein conjugation > SUMO conjugation (sumoylation) > SUMO activating E1 heterodimer > small component SAE1 (1); Protein homeostasis > ubiquitin-proteasome system > ubiquitin-fold protein conjugation > SUMO conjugation (sumoylation) > SUMO activating E1 heterodimer > large component SAE2 (1)
